# Redox homeostasis > enzymatic reactive oxygen scavenging > superoxide dismutase activities

Organism: Physcomitrium patens
Source: MapMan bin assignment (MapMan store resource 542)

Redox homeostasis > enzymatic reactive oxygen scavenging > superoxide dismutase activities > iron superoxide dismutase (FSD) (2):
- pp3c2_27440v3.1
- pp3c7_19790v3.1

Redox homeostasis > enzymatic reactive oxygen scavenging > superoxide dismutase activities > manganese superoxide dismutase (MSD) (1):
- pp3c19_10240v3.1

Redox homeostasis > enzymatic reactive oxygen scavenging > superoxide dismutase activities > copper/zinc superoxide dismutase (CSD) (4):
pp3c9_25690v3.1, pp3c20_17920v3.1, pp3c9_24840v3.1, pp3c24_4100v3.1

Redox homeostasis > enzymatic reactive oxygen scavenging > superoxide dismutase activities > copper chaperone (CCS) (3):
pp3c18_10490v3.1, pp3c21_8100v3.1, pp3c17_14500v3.1

Identifier: 10.2.1
Parent bin: Redox homeostasis > enzymatic reactive oxygen scavenging
Child terms with annotated genes: Redox homeostasis > enzymatic reactive oxygen scavenging > superoxide dismutase activities > iron superoxide dismutase (FSD) (2); Redox homeostasis > enzymatic reactive oxygen scavenging > superoxide dismutase activities > manganese superoxide dismutase (MSD) (1); Redox homeostasis > enzymatic reactive oxygen scavenging > superoxide dismutase activities > copper/zinc superoxide dismutase (CSD) (4); Redox homeostasis > enzymatic reactive oxygen scavenging > superoxide dismutase activities > copper chaperone (CCS) (3)
